L-homocysteine biosynthesis in Microscilla marina ATCC 23134

Class: Amino-acid biosynthesis. Proteins placed by automatic annotation (unreviewed entries).

Sub-pathway: L-homocysteine from S-adenosyl-L-homocysteine
Step 1 of 1: adenosylhomocysteinase (EC 3.13.2.1). Genes: ahcY (M23134_00272, A1ZP39)
  S-adenosyl-L-homocysteine + H2O = L-homocysteine + adenosine [RHEA:21708]
